GDP-alpha-D-mannose biosynthesis in Fonticula alba

Class: Nucleotide-sugar biosynthesis. Proteins placed by automatic annotation (unreviewed entries).

Sub-pathway: alpha-D-mannose 1-phosphate from D-fructose 6-phosphate
Step 1 of 2: mannose-6-phosphate isomerase (EC 5.3.1.8). Genes: H696_01117 (A0A058ZBB9)
  D-mannose 6-phosphate = D-fructose 6-phosphate [RHEA:12356]
Step 2 of 2: phosphomannomutase (EC 5.4.2.8). Genes: H696_05907 (A0A058Z045)
  alpha-D-mannose 1-phosphate = D-mannose 6-phosphate [RHEA:11140]

Not placed at a step:
Other members. Genes: H696_02288 (A0A058ZD26)
